Pathway: Propanoate metabolism - Desulfoluna limicola
KEGG pathway dek00640
Organism: Desulfoluna limicola (Prokaryotes > Bacteria > Thermodesulfobacteriota > Desulfoluna)
Derived from the reference map by orthology, which does not show that the pathway is active here.
Class: Metabolism > Carbohydrate metabolism

Propanoyl-CoA metabolism, propanoyl-CoA => succinyl-CoA (module M00741, partly present):
1) Propanoyl-CoA => (S)-Methylmalonyl-CoA. Reaction R01859. No gene is listed for this step.
2) (S)-Methylmalonyl-CoA <=> (R)-Methylmalonyl-CoA. (R)-Methylmalonyl-CoA <=> (S)-Methylmalonyl-CoA (R02765, EC 5.1.99.1). Catalysed by methylmalonyl-CoA/ethylmalonyl-CoA epimerase: DSLASN_19490.
3) (R)-Methylmalonyl-CoA <=> Succinyl-CoA (R00833, EC 5.4.99.2). Catalysed by methylmalonyl-CoA mutase: DSLASN_19480.

Further reactions:
  Propanoyl-CoA <=> Propenoyl-CoA. Electron-transferring flavoprotein + Propanoyl-CoA <=> Reduced electron-transferring flavoprotein + Propenoyl-CoA (R04432, EC 1.3.8.1). Catalysed by butyryl-CoA dehydrogenase: DSLASN_35380, DSLASN_36690.
  Propenoyl-CoA <=> 3-Hydroxypropionyl-CoA. 3-Hydroxypropionyl-CoA <=> Propenoyl-CoA + H2O (R03045, EC 4.2.1.17). Catalysed by 3-hydroxyacyl-CoA dehydrogenase / enoyl-CoA hydratase / 3-hydroxybutyryl-CoA epimerase: fadJ_1 (DSLASN_16450), fadJ_2 (DSLASN_17170).
  3-Oxopropanoate => Acetyl-CoA. 3-Oxopropanoate + CoA + NAD+ <=> Acetyl-CoA + CO2 + NADH + H+ (R00705, EC 1.2.1.18, 1.2.1.27). Catalysed by malonate-semialdehyde dehydrogenase (acetylating) / methylmalonate-semialdehyde dehydrogenase: DSLASN_20910.
  3-Oxopropanoate => Acetyl-CoA. 3-Oxopropanoate + CoA + NADP+ <=> Acetyl-CoA + CO2 + NADPH + H+ (R00706, EC 1.2.1.18). Catalysed by malonate-semialdehyde dehydrogenase (acetylating) / methylmalonate-semialdehyde dehydrogenase: DSLASN_20910.
  Oxaloacetate + Propanoyl-CoA <=> 2-Methylcitrate. 2-Methylcitrate + CoA <=> Propanoyl-CoA + Oxaloacetate + H2O (R00931, EC 2.3.3.5). Catalysed by 2-methylcitrate synthase: citA (DSLASN_44930).
  (Z)-But-2-ene-1,2,3-tricarboxylate <=> (2S,3R)-3-Hydroxybutane-1,2,3-tricarboxylate. (2S,3R)-3-Hydroxybutane-1,2,3-tricarboxylate <=> (Z)-But-2-ene-1,2,3-tricarboxylate + H2O (R04425, EC 4.2.1.99). Catalysed by aconitate hydratase 2 / 2-methylisocitrate dehydratase: DSLASN_38700; aconitate hydratase A / 2-methylisocitrate dehydratase: acoA_2 (DSLASN_44920).
  Propanoate <=> Propanoyl-CoA. ATP + Propanoate + CoA <=> ADP + Orthophosphate + Propanoyl-CoA (R00920, EC 6.2.1.13). Catalysed by acetate---CoA ligase (ADP-forming): DSLASN_14800, DSLASN_15200.
  Propanoyl-CoA => 2-Oxobutanoate. 2 Oxidized ferredoxin + 2-Oxobutanoate + CoA <=> 2 Reduced ferredoxin + Propanoyl-CoA + CO2 + 2 H+ (R01199, EC 1.2.7.1). Catalysed by pyruvate ferredoxin oxidoreductase alpha subunit: porA_2 (DSLASN_19150); pyruvate ferredoxin oxidoreductase beta subunit: DSLASN_10410, DSLASN_19140; pyruvate ferredoxin oxidoreductase delta subunit: DSLASN_10390; pyruvate ferredoxin oxidoreductase gamma subunit: DSLASN_19160; 2-oxoisovalerate/pyruvate ferredoxin oxidoreductase gamma subunit: DSLASN_10380.
  Propanoyl phosphate <=> Propanoyl-CoA. Propanoyl-CoA + Orthophosphate <=> Propanoyl phosphate + CoA (R00921, EC 2.3.1.8). Catalysed by phosphate acetyltransferase: pta_1 (DSLASN_09470), pta_2 (DSLASN_31770).
  Thiamin diphosphate + 2-Oxobutanoate => 2-(alpha-Hydroxypropyl)thiamine diphosphate. 2-Oxobutanoate + Thiamin diphosphate <=> 2-(alpha-Hydroxypropyl)thiamine diphosphate + CO2 (R10996, EC 1.2.4.4). Catalysed by 2-oxoisovalerate dehydrogenase E1 component: bkdA (DSLASN_21640).
  2-(alpha-Hydroxypropyl)thiamine diphosphate + Enzyme N6-(lipoyl)lysine <=> Enzyme N6-(S-propyldihydrolipoyl)lysine + Thiamin diphosphate (R10997, EC 1.2.4.4). Catalysed by 2-oxoisovalerate dehydrogenase E1 component: bkdA.
  Enzyme N6-(dihydrolipoyl)lysine => Enzyme N6-(lipoyl)lysine. Enzyme N6-(dihydrolipoyl)lysine + NAD+ <=> Enzyme N6-(lipoyl)lysine + NADH + H+ (R07618, EC 1.8.1.4). Catalysed by dihydrolipoyl dehydrogenase: DSLASN_21580.
  Propanoate <=> Propanoyl-CoA. Acetyl-CoA + Propanoate <=> Acetate + Propanoyl-CoA (R00928, EC 2.8.3.1). Catalysed by propionate CoA-transferase: DSLASN_14450, DSLASN_33460, DSLASN_33790.
  Propanoate <=> Propanoyl phosphate. ATP + Propanoate <=> ADP + Propanoyl phosphate (R01353, EC 2.7.2.1). Catalysed by acetate kinase: ackA (DSLASN_09460).
  Propenoyl-CoA => Propanoyl-CoA. Propanoyl-CoA + NADP+ <=> Propenoyl-CoA + NADPH + H+ (R00919, EC 1.3.1.-). Catalysed by acrylyl-CoA reductase (NADPH): DSLASN_08670.
  Acetyl-CoA => Malonyl-CoA. ATP + Acetyl-CoA + HCO3- <=> ADP + Orthophosphate + Malonyl-CoA (R00742, EC 6.4.1.2). Catalysed by acetyl-CoA carboxylase, biotin carboxylase subunit: accC (DSLASN_36710).
  (S)-Methylmalonate semialdehyde => Propanoyl-CoA. (S)-Methylmalonate semialdehyde + CoA + NAD+ <=> Propanoyl-CoA + CO2 + NADH + H+ (R00935, EC 1.2.1.27). Catalysed by malonate-semialdehyde dehydrogenase (acetylating) / methylmalonate-semialdehyde dehydrogenase: DSLASN_20910.
  Succinate <=> Succinyl-CoA. ATP + Succinate + CoA <=> ADP + Orthophosphate + Succinyl-CoA (R00405, EC 6.2.1.5). Catalysed by succinyl-CoA synthetase alpha subunit: sucD (DSLASN_19680); succinyl-CoA synthetase beta subunit: sucC (DSLASN_19690).
  Glycerone phosphate => Methylglyoxal. Glycerone phosphate <=> Methylglyoxal + Orthophosphate (R01016, EC 4.2.3.3). Catalysed by methylglyoxal synthase: mgsA (DSLASN_37840).
  Methylglyoxal => Hydroxyacetone. Methylglyoxal + NADPH + H+ <=> Hydroxyacetone + NADP+ (R02528, EC 1.1.1.-). Catalysed by NADP-dependent alcohol dehydrogenase: DSLASN_23490.
  (S)-Lactate <=> Lactoyl-CoA. Lactoyl-CoA + Propanoate <=> (S)-Lactate + Propanoyl-CoA (R01449, EC 2.8.3.1). Catalysed by propionate CoA-transferase: DSLASN_14450, DSLASN_33460, DSLASN_33790.

Compounds on the reference map, across all species:
Acetyl-CoA; Succinate; Thiamin diphosphate; Malonyl-CoA; Succinyl-CoA; beta-Alanine; Propanoyl-CoA; 2-Oxobutanoate; Glycerone phosphate; Propanoate; (S)-Lactate; 3-Oxopropanoate; (S)-Lactaldehyde; Propanal; Acrylic acid; Methylglyoxal; Propane-1,2-diol; (S)-Methylmalonyl-CoA; Propynoate; Lactoyl-CoA; Propenoyl-CoA; 3-Hydroxypropanoate; (R)-Methylmalonyl-CoA; Methylmalonate; 2-Methylcitrate; beta-Alanyl-CoA; Propanoyl phosphate; (Z)-But-2-ene-1,2,3-tricarboxylate; (2S,3R)-3-Hydroxybutane-1,2,3-tricarboxylate; Hydroxyacetone; 3-Hydroxypropionyl-CoA; Propane-1-ol; Propionyladenylate; 2-Hydroxybutanoic acid; 3-Oxopropionyl-CoA; (S)-Methylmalonate semialdehyde; Enzyme N6-(lipoyl)lysine; Enzyme N6-(dihydrolipoyl)lysine; 2-(alpha-Hydroxypropyl)thiamine diphosphate; Enzyme N6-(S-propyldihydrolipoyl)lysine; 2-Methyl-trans-aconitate

Related pathways:
  Glycolysis / Gluconeogenesis; Citrate cycle (TCA cycle); Glycine, serine and threonine metabolism; Cysteine and methionine metabolism; Valine, leucine and isoleucine degradation; beta-Alanine metabolism; Pyruvate metabolism; C5-Branched dibasic acid metabolism; Pantothenate and CoA biosynthesis
